MapMan bin: Cell division > DNA replication > preinitiation > helicase loading factor (CDC6)
Species: Manihot esculenta
Database: MapMan bin assignment (MapMan store resource 540)
Identifier: 13.1.1.4
Parent bin: Cell division > DNA replication > preinitiation

Genes assigned to this bin (1):
- LOC110621628 (cell division control protein 6 homolog B)
